Crown root development

Organism: Eucalyptus grandis
Source: Plant Reactome R-EGR-9030680

Inferred computationally, by protein orthology, from the curated rice pathway; names of forms and residue numbers follow that pathway's proteins.

Parent pathway: Root structure development

Steps (the source gives no order; links and order are inferred where one step's product is used by another):

(1) Expression of CRL6
Outputs: LOC104445816
Compartment: nucleoplasm
Next: step 2

(2) Expression of IAA6
Outputs: Homologues of OsIAA18 - Auxin-responsive Aux/IAA gene family member (LOC_OS05G44810)
Compartment: nucleoplasm
Activated by: LOC104445816
Where:
  Homologues of OsIAA18 - Auxin-responsive Aux/IAA gene family member (LOC_OS05G44810) = any of LOC104423072, LOC104449923

(3) Expression of FSM
Outputs: LOC104427096
Compartment: nucleoplasm

Members (4): LOC104423072, LOC104427096, LOC104445816, LOC104449923